# RNA processing > organelle machinery > RNA modification > tRNA modification > MnmA pathway

Organism: Oryza sativa ssp. japonica
Source: MapMan bin assignment (PLAZA 5.0)

RNA processing > organelle machinery > RNA modification > tRNA modification > MnmA pathway > tRNA thiouridylase (1):
LOC4331793

Identifier: 16.11.3.1.1
Parent bin: RNA processing > organelle machinery > RNA modification > tRNA modification
Child terms with annotated genes: RNA processing > organelle machinery > RNA modification > tRNA modification > MnmA pathway > tRNA thiouridylase (1)
